CoA synthesis in Flavobacterium frigidarium
Subsystem of Flavobacterium_frigidarium_A3_bc50_testmultiplegenomes (TheMEMOLab/SalmonMicrobialGenomeAtlas_SMGA), a genome-scale metabolic model of Flavobacterium frigidarium. It holds 12 reactions and 8 genes.

1. 3-methyl-2-oxobutanoate hydroxymethyltransferase (MOHMT), EC 2.1.2.11
   3-methyl-2-oxobutanoate + H2O + 5,10-Methylenetetrahydrofolate => 2-Dehydropantoate + 5,6,7,8-Tetrahydrofolate  (cytosol)
   Genes: Flavobacterium_frigidarium_A3_bc50__testmultiplegenomes.RAST.CDS.1303

2. 2 dehydropantoate 2 reductase (DPRr)
   2-Dehydropantoate + H+ + NADPH <=> NADP+ + (R)-Pantoate  (cytosol)
   Genes: Flavobacterium_frigidarium_A3_bc50__testmultiplegenomes.RAST.CDS.1946

3. pantothenate synthase (PANTS), EC 6.3.2.1
   beta-alanine + ATP + (R)-Pantoate => AMP + H+ + (R)-Pantothenate + Diphosphate  (cytosol)
   Genes: Flavobacterium_frigidarium_A3_bc50__testmultiplegenomes.RAST.CDS.304

4. Pantothenate Kinase (PNTK), EC 2.7.1.33
   ATP + (R)-Pantothenate => D-4-Phosphopantothenate + ADP + H+  (cytosol)
   Genes: Flavobacterium_frigidarium_A3_bc50__testmultiplegenomes.RAST.CDS.556

5. Phosphopantothenate-Cysteine Ligase (PPNCL3), EC 6.3.2, 6.3.2.5
   D-4-Phosphopantothenate + ATP + L-cysteine => N-((R)-4-Phosphopantothenoyl)-L-cysteine + AMP + H+ + Diphosphate  (cytosol)
   Genes: Flavobacterium_frigidarium_A3_bc50__testmultiplegenomes.RAST.CDS.2318

6. Phosphopantothenoylcysteine Decarboxylase (PPCDC), EC 4.1.1.36
   N-((R)-4-Phosphopantothenoyl)-L-cysteine + H+ => CO2 + Pantetheine 4-phosphate  (cytosol)
   Genes: Flavobacterium_frigidarium_A3_bc50__testmultiplegenomes.RAST.CDS.2318

7. Phosphopantetheine Adenylyltransferase (Ec 2.7.7.3) (PTPAT)
   ATP + H+ + Pantetheine 4-phosphate => Dephospho-CoA + Diphosphate  (cytosol)
   Genes: Flavobacterium_frigidarium_A3_bc50__testmultiplegenomes.RAST.CDS.1465

8. Dephospho Coenzyme A Kinase (DPCOAK), EC 2.7.1.24
   ATP + Dephospho-CoA => ADP + CoA + H+  (cytosol)
   Genes: Flavobacterium_frigidarium_A3_bc50__testmultiplegenomes.RAST.CDS.2309

9. ATP:Pantothenate 4-Phosphotransferase (r0578)
   ATP + pantetheine <=> ADP + H+ + Pantetheine 4-phosphate  (cytosol)
   Genes: Flavobacterium_frigidarium_A3_bc50__testmultiplegenomes.RAST.CDS.556

10. (R)-4-Phosphopantothenate:L-Cysteine Ligase Ec:6.3.2.5 (r0671)
   D-4-Phosphopantothenate + CTP + L-cysteine => N-((R)-4-Phosphopantothenoyl)-L-cysteine + CMP + H+ + Diphosphate  (cytosol)
   Genes: Flavobacterium_frigidarium_A3_bc50__testmultiplegenomes.RAST.CDS.2318

11. acyl-carrier protein synthase (ACPS1), EC 2.7.8.7
   apoprotein + CoA => acyl carrier protein + H+ + adenosine 3,5-bismonophosphate(4-)  (cytosol)

12. [acyl-carrier-protein] phosphodiesterase (ACPpds), EC 3.1.4.14
   acyl carrier protein + H2O => apoprotein + H+ + Pantetheine 4-phosphate  (cytosol)
   Genes: Flavobacterium_frigidarium_A3_bc50__testmultiplegenomes.RAST.CDS.1744

Genes: Flavobacterium_frigidarium_A3_bc50__testmultiplegenomes.RAST.CDS.1744, Flavobacterium_frigidarium_A3_bc50__testmultiplegenomes.RAST.CDS.2309, Flavobacterium_frigidarium_A3_bc50__testmultiplegenomes.RAST.CDS.1946, Flavobacterium_frigidarium_A3_bc50__testmultiplegenomes.RAST.CDS.1303, Flavobacterium_frigidarium_A3_bc50__testmultiplegenomes.RAST.CDS.304, Flavobacterium_frigidarium_A3_bc50__testmultiplegenomes.RAST.CDS.556, Flavobacterium_frigidarium_A3_bc50__testmultiplegenomes.RAST.CDS.2318, Flavobacterium_frigidarium_A3_bc50__testmultiplegenomes.RAST.CDS.1465